Pathway: Glyoxylate and dicarboxylate metabolism - Microbacterium wangruii
KEGG pathway mwn00630
Organism: Microbacterium wangruii (Prokaryotes > Bacteria > Actinomycetota > Microbacterium)
Derived from the reference map by orthology, which does not show that the pathway is active here.
Only part of this genome's gene assignments is listed here.
Class: Metabolism > Carbohydrate metabolism

[Reactions]
- Propanoyl-CoA => (S)-Methylmalonyl-CoA. ATP + Propanoyl-CoA + HCO3- <=> ADP + Orthophosphate + (S)-Methylmalonyl-CoA (R01859, EC 6.4.1.3). Catalysed by acetyl-CoA/propionyl-CoA/long-chain acyl-CoA carboxylase, biotin carboxylase, biotin carboxyl carrier protein: QNO26_11680.
- Glycine => L-Serine. 5,10-Methylenetetrahydrofolate + Glycine + H2O <=> Tetrahydrofolate + L-Serine (R00945, EC 2.1.2.1). Catalysed by glycine hydroxymethyltransferase: glyA (QNO26_12040).
- Glycine => Ammonia. Glycine + Tetrahydrofolate + NAD+ <=> 5,10-Methylenetetrahydrofolate + Ammonia + CO2 + NADH + H+ (R01221, EC 1.4.1.27). Catalysed by glycine cleavage system P protein (glycine dehydrogenase): gcvP (QNO26_06170); dihydrolipoyl dehydrogenase: lpdA (QNO26_07560), lpdA (QNO26_09890); glycine cleavage system T protein (aminomethyltransferase): gcvT (QNO26_06160); glycine cleavage system H protein: gcvH (QNO26_06165).
- Acetyl-CoA + Oxaloacetate <=> Citrate. Citrate + CoA <=> Acetyl-CoA + H2O + Oxaloacetate (R00351, EC 2.3.3.5). Catalysed by 2-methylcitrate synthase: QNO26_01380.
- (S)-Malate <=> Oxaloacetate. (S)-Malate + NAD+ <=> Oxaloacetate + NADH + H+ (R00342, EC 1.1.1.37). Catalysed by malate dehydrogenase: QNO26_00695.
- L-Glutamate => L-Glutamine. ATP + L-Glutamate + Ammonia <=> ADP + Orthophosphate + L-Glutamine (R00253, EC 6.3.1.2). Catalysed by glutamine synthetase: glnA (QNO26_07585), glnA (QNO26_07670).
- Acetate => Acetyl-CoA. ATP + Acetate + CoA <=> AMP + Diphosphate + Acetyl-CoA (R00235, EC 6.2.1.1). Catalysed by acetyl-CoA synthetase: acs (QNO26_04000).
- N-Formylderivatives => Formate. 10-Formyltetrahydrofolate + H2O <=> Formate + Tetrahydrofolate (R00944, EC 3.5.1.10). Catalysed by formyltetrahydrofolate deformylase: purU (QNO26_01020).

[Modules complete in this genome]
- Glyoxylate cycle (M00012)
- Glycine cleavage system (M00621)
